# RNA processing > organelle machinery > post-transcriptional gene expression regulation

Organism: Utricularia gibba
Source: MapMan bin assignment (PLAZA 5.0)

RNA processing > organelle machinery > post-transcriptional gene expression regulation > plastidial mRNA chaperone (RLSB/BSF) (1):
- unitig_37.g13122

RNA processing > organelle machinery > post-transcriptional gene expression regulation > plastidial transcript stability factor (HCF107) (1):
- unitig_748.g8700

RNA processing > organelle machinery > post-transcriptional gene expression regulation > plastidial RNA processing factor (PPR287) (1):
unitig_899.g15288

Identifier: 16.11.5
Parent bin: RNA processing > organelle machinery
Child terms with annotated genes: RNA processing > organelle machinery > post-transcriptional gene expression regulation > plastidial mRNA chaperone (RLSB/BSF) (1); RNA processing > organelle machinery > post-transcriptional gene expression regulation > plastidial transcript stability factor (HCF107) (1); RNA processing > organelle machinery > post-transcriptional gene expression regulation > plastidial RNA processing factor (PPR287) (1)
